Pathway: Carbapenem biosynthesis - Arcobacter porcinus
KEGG pathway apoc00332
Organism: Arcobacter porcinus (Prokaryotes > Bacteria > Campylobacterota > Arcobacter)
The steps and any description are KEGG's general ones. This genome's genes are matched to them by orthology.
Class: Metabolism > Biosynthesis of other secondary metabolites

## Reactions
- L-Glutamate => L-Glutamyl 5-phosphate. ATP + L-Glutamate <=> ADP + L-Glutamyl 5-phosphate (R00239, EC 2.7.2.11). Catalysed by glutamate 5-kinase: proB (APORC_1597).
- L-Glutamyl 5-phosphate => L-Glutamate 5-semialdehyde. L-Glutamate 5-semialdehyde + Orthophosphate + NADP+ <=> L-Glutamyl 5-phosphate + NADPH + H+ (R03313, EC 1.2.1.41). Catalysed by glutamate-5-semialdehyde dehydrogenase: proA (APORC_1377).
